Tetrahydrofolate interconversion in Metabacillus litoralis

Class: One-carbon metabolism. Proteins placed by automatic annotation (unreviewed entries).

Member: glycine hydroxymethyltransferase (EC 2.1.2.1). Genes: glyA (A6K24_17190, A0A179T6H3), glyA (FS935_18935, A0A5C6VQ85)
  (6R)-5,10-methylene-5,6,7,8-tetrahydrofolate + glycine + H2O = (6S)-5,6,7,8-tetrahydrofolate + L-serine [RHEA:15481]
Member: formate--tetrahydrofolate ligase (EC 6.3.4.3). Genes: fhs (A6K24_22435, A0A179T0L7)
  (6S)-5,6,7,8-tetrahydrofolate + formate + ATP = (6R)-10-formyltetrahydrofolate + ADP + phosphate [RHEA:20221]
Member: methylenetetrahydrofolate dehydrogenase (NADP(+)) (EC 1.5.1.5); methenyltetrahydrofolate cyclohydrolase (EC 3.5.4.9). Genes: folD (FS935_04410, A0A5C6W4H6)
  (6R)-5,10-methylene-5,6,7,8-tetrahydrofolate + NADP(+) = (6R)-5,10-methenyltetrahydrofolate + NADPH [RHEA:22812]
  (6R)-5,10-methenyltetrahydrofolate + H2O = (6R)-10-formyltetrahydrofolate + H(+) [RHEA:23700]
Member: methenyltetrahydrofolate cyclohydrolase (EC 3.5.4.9); methylenetetrahydrofolate dehydrogenase (NADP(+)) (EC 1.5.1.5). Genes: folD (A6K24_06750, A0A179SVU0)
  (6R)-5,10-methenyltetrahydrofolate + H2O = (6R)-10-formyltetrahydrofolate + H(+) [RHEA:23700]
  (6R)-5,10-methylene-5,6,7,8-tetrahydrofolate + NADP(+) = (6R)-5,10-methenyltetrahydrofolate + NADPH [RHEA:22812]
Other members. Genes: A6K24_07255 (A0A179SRH3), FS935_12840 (A0A5C6W0F1)
